Protein modification > phosphorylation > TKL protein kinase superfamily > URK kinase families
Schrenkiella parvula, MapMan bin assignment (PLAZA 5.0)

Identifier: 18.4.1.29
Parent bin: Protein modification > phosphorylation > TKL protein kinase superfamily
Child terms with annotated genes: Protein modification > phosphorylation > TKL protein kinase superfamily > URK kinase families > protein kinase (URK-1) (3); Protein modification > phosphorylation > TKL protein kinase superfamily > URK kinase families > protein kinase (URK-3) (1)

Protein modification > phosphorylation > TKL protein kinase superfamily > URK kinase families > protein kinase (URK-1) (3):
Sp1g36620 Sp3g17380 Sp6g23140

Protein modification > phosphorylation > TKL protein kinase superfamily > URK kinase families > protein kinase (URK-3) (1):
- Sp4g28870
